# Galactose metabolism - Bradysia coprophila
KEGG pathway bcoo00052
Organism: Bradysia coprophila (Eukaryotes > Animals > Insects > Diptera)
Derived from the reference map by orthology, which does not show that the pathway is active here.
Class: Metabolism > Carbohydrate metabolism

## Galactose degradation, Leloir pathway, galactose => alpha-D-glucose-1P (module M00632, complete in this genome)
1. D-Galactose <=> alpha-D-Galactose (R10619, EC 5.1.3.3). Catalysed by aldose 1-epimerase: 119072848, 119073982, 119073984, 119074249.
2. alpha-D-Galactose => alpha-D-Galactose 1-phosphate. ATP + alpha-D-Galactose <=> ADP + alpha-D-Galactose 1-phosphate (R01092, EC 2.7.1.6). Catalysed by galactokinase: 119075961.
3. alpha-D-Galactose 1-phosphate + UDP-glucose <=> UDP-alpha-D-galactose + D-Glucose 1-phosphate. UDP-glucose + alpha-D-Galactose 1-phosphate <=> D-Glucose 1-phosphate + UDP-alpha-D-galactose (R00955, EC 2.7.7.12). Catalysed by UDPglucose--hexose-1-phosphate uridylyltransferase: Galt (119068281).
4. UDP-alpha-D-galactose <=> UDP-glucose. UDP-glucose <=> UDP-alpha-D-galactose (R00291, EC 5.1.3.2). Catalysed by UDP-glucose 4-epimerase: Gale (119071935), 119073343.

## Further reactions
  D-Galactose <=> Galactitol. D-Galactose + NADH + H+ <=> Galactitol + NAD+ (R01093, EC 1.1.1.21). Catalysed by aldehyde reductase: 119070997, 119074433, 119074470, 119074821, 119075198, 119075240, 119076700, 119077154, 119077211, 119078263, 119079424, 119080757, 119080950, 119082625, 119082627, 119082628, 119082631, 119083629, 119084595, 119085842, 119085873.
  D-Tagatose 6-phosphate <=> D-Tagatose 1,6-bisphosphate. D-Tagatose 6-phosphate + ATP <=> D-Tagatose 1,6-bisphosphate + ADP (R03236, EC 2.7.1.11). Catalysed by 6-phosphofructokinase 1: Pfk (119073997).
  D-Tagatose 6-phosphate <=> D-Tagatose 1,6-bisphosphate. CTP + D-Tagatose 6-phosphate <=> CDP + D-Tagatose 1,6-bisphosphate (R03237, EC 2.7.1.11). Catalysed by 6-phosphofructokinase 1: Pfk.
  D-Tagatose 6-phosphate <=> D-Tagatose 1,6-bisphosphate. UTP + D-Tagatose 6-phosphate <=> UDP + D-Tagatose 1,6-bisphosphate (R03238, EC 2.7.1.11). Catalysed by 6-phosphofructokinase 1: Pfk.
  D-Tagatose 6-phosphate <=> D-Tagatose 1,6-bisphosphate. ITP + D-Tagatose 6-phosphate <=> IDP + D-Tagatose 1,6-bisphosphate (R03239, EC 2.7.1.11). Catalysed by 6-phosphofructokinase 1: Pfk.
  D-Galactose <=> Galactitol. D-Galactose + NADPH + H+ <=> Galactitol + NADP+ (R01095, EC 1.1.1.21). Catalysed by aldehyde reductase: 119070997, 119074433, 119074470, 119074821, 119075198, 119075240, 119076700, 119077154, 119077211, 119078263, 119079424, 119080757, 119080950, 119082625, 119082627, 119082628, 119082631, 119083629, 119084595, 119085842, 119085873.
  Lactose => alpha-D-Glucose + D-Galactose. Lactose + H2O <=> alpha-D-Glucose + D-Galactose (R01678, EC 3.2.1.23). Catalysed by beta-galactosidase: 119066237, 119068138, 119068921, 119070827.
  alpha-D-Glucose <=> alpha-D-Glucose 6-phosphate. ATP + alpha-D-Glucose <=> ADP + alpha-D-Glucose 6-phosphate (R01786, EC 2.7.1.1). Catalysed by hexokinase: 119066381, Hex-A (119070984), 119079496, 119081039, 119083460.
  alpha-D-Glucose 6-phosphate <=> alpha-D-Glucose. alpha-D-Glucose 6-phosphate + H2O <=> alpha-D-Glucose + Orthophosphate (R01788, EC 3.1.3.9). Catalysed by glucose-6-phosphatase: 119074499, 119080483.
  Sucrose => D-Glucose + D-Fructose. Sucrose + H2O <=> D-Fructose + D-Glucose (R00801, EC 3.2.1.20, 3.2.1.26). Catalysed by alpha-glucosidase: 119066402, 119068349, 119073485, 119073487, 119074757, 119077079, 119077080, 119080831, 119083941, 119083998; beta-fructofuranosidase: 119066849, 119069964, 119071900.
  Raffinose => Melibiose. Raffinose + H2O <=> Melibiose + D-Fructose (R02410, EC 3.2.1.26). Catalysed by beta-fructofuranosidase: 119066849, 119069964, 119071900.
  Stachyose => D-Gal alpha 1->6D-Gal alpha 1->6D-Glucose. Stachyose + H2O <=> D-Gal alpha 1->6D-Gal alpha 1->6D-Glucose + D-Fructose (R03635, EC 3.2.1.26). Catalysed by beta-fructofuranosidase: 119066849, 119069964, 119071900.
  D-Glucose 1-phosphate <=> UDP-glucose. UTP + D-Glucose 1-phosphate <=> Diphosphate + UDP-glucose (R00289, EC 2.7.7.9). Catalysed by UTP--glucose-1-phosphate uridylyltransferase: UGP (119074881).
  D-Glucose 1-phosphate <=> alpha-D-Glucose 6-phosphate (R00959, EC 5.4.2.2). Catalysed by phosphoglucomutase: Pgm1 (119076429), Pgm2a (119081920).

## Modules complete in this genome
  Galactose degradation, Leloir pathway, galactose => alpha-D-glucose-1P (M00632)
  UDP-Gal biosynthesis, Gal => UDP-Gal (M00554)
